XMP biosynthesis via de novo pathway in Pseudobutyrivibrio xylanivorans DSM 14809

Class: Purine metabolism. Proteins placed by automatic annotation (unreviewed entries).

Sub-pathway: XMP from IMP
Step 1 of 1: IMP dehydrogenase (EC 1.1.1.205). Genes: guaB (SAMN02745725_00116, A0A1M6A5X5)
  IMP + NAD(+) + H2O = XMP + NADH + H(+) [RHEA:11708]
